Sulfur metabolism - Enterococcus durans
KEGG pathway edu00920
Organism: Enterococcus durans (Prokaryotes > Bacteria > Bacilli > Enterococcus)
Projected from a reference pathway through KEGG orthologs, so not all of it need apply to this organism.
Only part of this genome's gene assignments is listed here.
Class: Metabolism > Energy metabolism

[Reactions]
- L-Serine => O-Acetyl-L-serine. L-Serine + Acetyl-CoA <=> O-Acetyl-L-serine + CoA (R00586, EC 2.3.1.30). Catalysed by serine O-acetyltransferase: LIU_02020.
- 3'-Phosphoadenylyl sulfate => Adenylyl sulfate. 3'-Phosphoadenylyl sulfate + H2O <=> Adenylyl sulfate + Orthophosphate (R00508, EC 3.1.3.7). Catalysed by bifunctional oligoribonuclease and PAP phosphatase NrnA: LIU_12125.

[Modules complete in this genome]
- Cysteine biosynthesis, serine => cysteine (M00021)
